Pathway: Dioxin degradation - Paenibacillus naphthalenovorans
KEGG pathway pnp00621
Organism: Paenibacillus naphthalenovorans (Prokaryotes > Bacteria > Bacilli > Paenibacillus)
Genes are placed on KEGG's reference pathway by orthology. The organism may not use every step.
Class: Metabolism > Xenobiotics biodegradation and metabolism

Dioxins and dioxin-like compounds, including PCDDs, PCDFs and PCBs, are persistent organic pollutants (POPs) that are resistant to environmental degradation. However, POPs can be degraded by certain microorganisms with acquisition of a novel set of enzymes, such as biphenyl degradation by Paraburkholderia xenovorans LB400 involving four novel enzymes encoded in operon-like structures. DDT, another POP, and carbazol are also known to be degraded in similar pathways.

## Reactions
  Biphenyl-2,3-diol => 2-Hydroxy-6-oxo-6-phenylhexa-2,4-dienoate. Biphenyl-2,3-diol + Oxygen <=> 2-Hydroxy-6-oxo-6-phenylhexa-2,4-dienoate (R03462, EC 1.13.11.39). Catalysed by biphenyl-2,3-diol 1,2-dioxygenase: IJ22_06970.
  2,3-Dihydroxy-4'-chlorobiphenyl => 2-Hydroxy-6-oxo-6-(4'-chlorophenyl)-hexa-2,4-dienoate. 2,3-Dihydroxy-4'-chlorobiphenyl + Oxygen <=> 2-Hydroxy-6-oxo-6-(4'-chlorophenyl)-hexa-2,4-dienoate (R05245, EC 1.13.11.39). Catalysed by biphenyl-2,3-diol 1,2-dioxygenase: IJ22_06970.
  2-Hydroxy-2,4-pentadienoate => 4-Hydroxy-2-oxopentanoate. 2-Hydroxy-2,4-pentadienoate + H2O <=> 4-Hydroxy-2-oxopentanoate (R02601, EC 4.2.1.80). Catalysed by 2-keto-4-pentenoate hydratase: IJ22_00670, IJ22_32400, IJ22_35290, IJ22_48570.
  4-Hydroxy-2-oxopentanoate => Pyruvate + Acetaldehyde. Acetaldehyde + Pyruvate <=> 4-Hydroxy-2-oxopentanoate (R00750, EC 4.1.3.39). Catalysed by 4-hydroxy 2-oxovalerate aldolase: IJ22_00690, IJ22_35270, IJ22_39360, IJ22_48590.
  Acetaldehyde => Acetyl-CoA. Acetaldehyde + CoA + NAD+ <=> Acetyl-CoA + NADH + H+ (R00228, EC 1.2.1.10). Catalysed by acetaldehyde dehydrogenase: IJ22_00680, IJ22_35280, IJ22_48580.
  1,1-Dichloro-2-(dihydroxy-4'-chlorophenyl)-2-(4'-chlorophenyl)ethylene => 6-Oxo-2-hydroxy-7-(4'-chlorophenyl)-3,8,8-trichloroocta-2E,4E,7E-trienoate. 1,1-Dichloro-2-(dihydroxy-4'-chlorophenyl)-2-(4'-chlorophenyl)ethylene + Oxygen <=> 6-Oxo-2-hydroxy-7-(4'-chlorophenyl)-3,8,8-trichloroocta-2E,4E,7E-trienoate (R05256, EC 1.13.11.-). Catalysed by biphenyl-2,3-diol 1,2-dioxygenase: IJ22_06970.
  Dibenzofuran => 2,2',3-Trihydroxybiphenyl. Dibenzofuran + Oxygen + NADH + H+ <=> 2,2',3-Trihydroxybiphenyl + NAD+ (R05434, EC 1.14.12.-). Catalysed by dibenzofuran dioxygenase subunit alpha: IJ22_07000; dibenzofuran dioxygenase subunit beta: IJ22_07010.
  Dibenzo-p-dioxin => 2,2',3-Trihydroxydiphenylether. Dibenzo-p-dioxin + Oxygen + NADH + H+ <=> 2,2',3-Trihydroxydiphenylether + NAD+ (R05439, EC 1.14.12.-). Catalysed by dibenzofuran dioxygenase subunit alpha: IJ22_07000; dibenzofuran dioxygenase subunit beta: IJ22_07010.
  2-Hydroxymuconate <=> gamma-Oxalocrotonate (R03966, EC 5.3.2.6). Catalysed by 4-oxalocrotonate tautomerase: IJ22_00710, IJ22_08880, IJ22_27210.
  gamma-Oxalocrotonate => 2-Hydroxy-2,4-pentadienoate. gamma-Oxalocrotonate <=> 2-Hydroxy-2,4-pentadienoate + CO2 (R02602, EC 4.1.1.77). Catalysed by 2-oxo-3-hexenedioate decarboxylase: IJ22_00700, IJ22_32390, IJ22_48600.
